AGORA2 Eggerthella lenta 326I6NA: Beta-alanine metabolism
Organism: Eggerthella lenta 326I6NA
6 reactions and 10 genes.

1. Aminobutyraldehyde Dehydrogenase (ABUTD), EC 1.2.1.-, 1.2.1.19, 1.2.1.3
   4-Aminobutanal + Water + Nicotinamide adenine dinucleotide -> 4-Aminobutanoate + 2 proton + Nicotinamide adenine dinucleotide - reduced  (cytosol)
   Genes: (Eggerthella_lenta_326I6NA.CDS.340_CDS or Eggerthella_lenta_326I6NA.CDS.340) or (Eggerthella_lenta_326I6NA.CDS.1036_CDS or Eggerthella_lenta_326I6NA.CDS.1036)
   Rhea 19108; KEGG R02549; MetaNetX MNXR95191

2. 4-Aminobutyraldehyde:nad[c]+ oxidoreductase (ABUTR), EC 1.2.1.3
   4-Aminobutanal + Water + Nicotinamide adenine dinucleotide phosphate <-> 4-Aminobutanoate + 2 proton + Nicotinamide adenine dinucleotide phosphate - reduced  (cytosol)
   Genes: Eggerthella_lenta_326I6NA.CDS.340 or Eggerthella_lenta_326I6NA.CDS.340_CDS
   MetaNetX MNXR14923

3. Aspartate 1-Decarboxylase (ASP1DC), EC 4.1.1.11, 4.1.1.15
   L-aspartate + proton -> beta-alanine + Carbon dioxide  (cytosol)
   Genes: Eggerthella_lenta_326I6NA.CDS.3204_CDS or Eggerthella_lenta_326I6NA.CDS.3204
   Rhea 19500; KEGG R00489; MetaNetX MNXR96077

4. N-Acetyl-beta-alanine amidohydrolase (NABALAAH)
   Water + N-Acetyl-beta-alanine <-> Acetate + beta-alanine  (cytosol)
   Genes: Eggerthella_lenta_326I6NA.CDS.1900_CDS or Eggerthella_lenta_326I6NA.CDS.1900

5. beta-Alanyl-CoA cmmonia-lyase (BACOAAL)
   beta-Alanyl-CoA <-> proton + Ammonium + acryloyl-CoA(4-)  (cytosol)
   Genes: Eggerthella_lenta_326I6NA.CDS.2226 or Eggerthella_lenta_326I6NA.CDS.2226_CDS

6. Beta-Aminopropion Aldehyde:NAD+ Oxidoreductase (BAMPPALDOX)
   beta-Aminopropion aldehyde + Water + Nicotinamide adenine dinucleotide -> beta-alanine + 2 proton + Nicotinamide adenine dinucleotide - reduced  (cytosol)
   Genes: Eggerthella_lenta_326I6NA.CDS.340 or Eggerthella_lenta_326I6NA.CDS.340_CDS
   MetaNetX MNXR95891

Genes: Eggerthella_lenta_326I6NA.CDS.340_CDS, Eggerthella_lenta_326I6NA.CDS.340, Eggerthella_lenta_326I6NA.CDS.1036_CDS, Eggerthella_lenta_326I6NA.CDS.1036, Eggerthella_lenta_326I6NA.CDS.3204_CDS, Eggerthella_lenta_326I6NA.CDS.3204, Eggerthella_lenta_326I6NA.CDS.2226, Eggerthella_lenta_326I6NA.CDS.2226_CDS, Eggerthella_lenta_326I6NA.CDS.1900_CDS, Eggerthella_lenta_326I6NA.CDS.1900